A KEGG organism pathway
Organism: Pandoraea faecigallinarum (Prokaryotes > Bacteria > Betaproteobacteria > Pandoraea)
Derived from the reference map by orthology, which does not show that the pathway is active here.

Reactions:
* Palmitoyl-CoA => Hexadecanoic acid. Palmitoyl-CoA + H2O <=> CoA + Hexadecanoic acid (R01274, EC 3.1.2.2, 3.1.2.-). Catalysed by acyl-CoA thioesterase I: AB870_00820; acyl-CoA thioesterase: AB870_15415.
* Stearoyl-CoA => Oleoyl-CoA. Stearoyl-CoA + 2 Ferrocytochrome b5 + Oxygen + 2 H+ <=> Oleoyl-CoA + 2 Ferricytochrome b5 + 2 H2O (R02222, EC 1.14.19.1). Catalysed by stearoyl-CoA desaturase (Delta-9 desaturase): AB870_06250.
* Palmitoyl-CoA => Palmitoleoyl-CoA. Palmitoyl-CoA + 2 Ferrocytochrome b5 + Oxygen + 2 H+ <=> Palmitoleoyl-CoA + 2 Ferricytochrome b5 + 2 H2O (R12173, EC 1.14.19.1). Catalysed by stearoyl-CoA desaturase (Delta-9 desaturase): AB870_06250.

Compounds on the reference map, across all species:
Palmitoyl-CoA; Arachidonate; Hexadecanoic acid; Stearoyl-CoA; Oleoyl-CoA; (9Z)-Octadecenoic acid; Oleoyl-[acyl-carrier protein]; Octadecanoic acid; Linoleate; Eicosanoyl-CoA; Linoleoyl-CoA; Arachidonyl-CoA; gamma-Linolenoyl-CoA; Dihomo-gamma-linolenate; 8,11,14-Eicosatrienoyl-CoA; Octadecanoyl-[acyl-carrier protein]; Hexadecanoyl-[acp]; Icosanoic acid; (6Z,9Z,12Z)-Octadecatrienoic acid; (9Z,12Z,15Z)-Octadecatrienoic acid; (5Z,8Z,11Z,14Z,17Z)-Icosapentaenoic acid; (4Z,7Z,10Z,13Z,16Z,19Z)-Docosahexaenoic acid; Docosanoic acid; Erucic acid; Tetracosanoic acid; (15Z)-Tetracosenoic acid; Linoleoyl-[acyl-carrier protein]; alpha-Linolenoyl-ACP; (9Z,12Z,15Z)-Octadecatrienoyl-CoA; (6Z,9Z,12Z,15Z)-Octadecatetraenoyl-CoA; (8Z,11Z,14Z,17Z)-Icosatetraenoyl-CoA; (5Z,8Z,11Z,14Z,17Z)-Icosapentaenoyl-CoA; (7Z,10Z,13Z,16Z,19Z)-Docosapentaenoyl-CoA; (9Z,12Z,15Z,18Z,21Z)-Tetracosapentaenoyl-CoA; (6Z,9Z,12Z,15Z,18Z,21Z)-Tetracosahexaenoyl-CoA; (4Z,7Z,10Z,13Z,16Z,19Z)-Docosahexaenoyl-CoA; (7Z,10Z,13Z,16Z)-Docosatetraenoyl-CoA; (9Z,12Z,15Z,18Z)-Tetracosatetraenoyl-CoA; (6Z,9Z,12Z,15Z,18Z)-Tetracosapentaenoyl-CoA; (4Z,7Z,10Z,13Z,16Z)-Docosapentaenoyl-CoA; (11Z,14Z,17Z)-Icosatrienoyl-CoA; (11Z,14Z)-Icosadienoyl-CoA; (7Z,10Z,13Z,16Z,19Z)-Docosapentaenoic acid; Icosatrienoic acid; Icosadienoic acid; Icosenoic acid; Adrenic acid; Docosanoyl-CoA; Tetracosanoyl-CoA; Icosenoyl-CoA; Docosenoyl-CoA; Tetracosenoyl-CoA; (13Z,16Z)-Docosadienoic acid; (13Z,16Z)-Docosadienoyl-CoA; Ximenoyl-CoA; Palmitoleoyl-CoA; Cerotoyl-CoA; Montanoyl-CoA; (6Z,9Z)-Octadecadienoyl-CoA; (8Z,11Z)-Icosadienoyl-CoA; (5Z,8Z,11Z)-Icosatrienoyl-CoA; (7Z,10Z,13Z)-Docosatrienoyl-CoA; Sapienoyl-CoA; cis-Vaccenoyl-CoA; Paullinoyl-CoA; (11Z,14Z,17Z,20Z,23Z)-Hexacosapentaenoyl-CoA; (13Z,16Z,19Z,22Z,25Z)-Octacosapentaenoyl-CoA; (8Z,11Z,14Z,17Z,20Z,23Z)-Hexacosahexaenoyl-CoA; (10Z,13Z,16Z,19Z,22Z,25Z)-Octacosahexaenoyl-CoA; (11Z,14Z,17Z,20Z)-Hexacosatetraenoyl-CoA; (13Z,16Z,19Z,22Z)-Octacosatetraenoyl-CoA; (8Z,11Z,14Z,17Z,20Z)-Hexacosapentaenoyl-CoA; (10Z,13Z,16Z,19Z,22Z)-Octacosapentaenoyl-CoA; (6Z,9Z)-Hexadecadienoyl-CoA

This pathway is Biosynthesis of unsaturated fatty acids - Pandoraea faecigallinarum.
KEGG pathway pfg01040
Class: Metabolism > Lipid metabolism
